A KEGG organism pathway
Organism: Citrus x clementina (clementine) (Eukaryotes > Plants > Eudicots > Rue family)
The steps and any description are KEGG's general ones. This genome's genes are matched to them by orthology.

Reactions:
  GM1 => GM2. GM1 + H2O <=> GM2 + D-Galactose (R06010, EC 3.2.1.23). Catalysed by beta-galactosidase: CICLE_v10024990mg.
  GM2 => GM3. GM2 + H2O <=> GM3 + N-Acetyl-D-galactosamine (R06004, EC 3.2.1.52). Catalysed by hexosaminidase: CICLE_v10014808mg, CICLE_v10033772mg, CICLE_v10019509mg, CICLE_v100246011m, CICLE_v10031139mg.

This pathway is Glycosphingolipid biosynthesis - ganglio series - Citrus x clementina (clementine).
KEGG pathway cic00604
Class: Metabolism > Glycan biosynthesis and metabolism
